TCA cycle in Oceanicola litoreus DSM 29440
Subsystem of EMBL GEMs Oceanicola litoreus DSM 29440, a genome-scale metabolic model of Oceanicola litoreus DSM 29440. It holds 3 reactions and 4 genes.
The model file names no subsystems; reactions are grouped by the subsystem or pathway that their identifiers have in BiGG, VMH, KEGG or MetaCyc, so a group may be only a fragment of its pathway.

reaction | equation | compartment | EC | gene rule | PMID
PC: Pyruvate carboxylase | ATP + Bicarbonate + Pyruvate → ADP + H+ + Oxaloacetate + Phosphate | cytosol | 6.4.1.1 | WP_074256204.1 | -
PDHcr: Pyruvate dehydrogenase (dihydrolipoamide dehydrogenase) reversible | NAD+ + Dihydrolipoamide → H+ + NADH + Lipoamide | cytosol | 1.8.1.4 | WP_074254571.1 or WP_074255139.1 | -
AKGDa: Oxoglutarate dehydrogenase (lipoamide) | 2-Oxoglutarate + H+ + Lipoamide ⇌ CO2 + S Succinyldihydrolipoamide | cytosol | 1.2.4.2 | WP_074254575.1 | -

Genes: WP_074254575.1, WP_074256204.1, WP_074254571.1, WP_074255139.1